A KEGG organism pathway
Organism: Mycolicibacterium fortuitum (Prokaryotes > Bacteria > Actinomycetota > Mycolicibacterium)
Genes are placed on KEGG's reference pathway by orthology. The organism may not use every step.

Genes
  XA26_37070: DNA polymerase III epsilon subunit [K02342; EC 2.7.7.7]
  XA26_56470: DNA polymerase III epsilon subunit [K02342; EC 2.7.7.7]
  XA26_29950: DNA polymerase III alpha subunit [K02337; EC 2.7.7.7]
  XA26_56710: DNA polymerase III subunits gamma and tau [K02343; EC 2.7.7.7]
  XA26_54880: DNA polymerase III delta prime subunit [K02341; EC 2.7.7.7]
  XA26_39750: DNA polymerase III delta subunit [K02340; EC 2.7.7.7]
  XA26_00020: DNA polymerase III beta subunit [K02338; EC 2.7.7.7]
  XA26_60520: Replicative DNA helicase [K02314; EC 5.6.2.3]
  XA26_38910: DNA primase [K02316; EC 2.7.7.101]
  XA26_40550: Single-strand DNA binding protein [K03111]
  XA26_60550: Single-stranded DNA-binding protein [K03111]
  XA26_13330: Ribonuclease HI [K03469; EC 3.1.26.4]
  XA26_37740: Phosphoglycerate mutase family [K22316; EC 3.1.26.4, 3.1.3.73]
  XA26_24220: Ribonuclease HII [K03470; EC 3.1.26.4]
  XA26_35500: DNA polymerase I [K02335; EC 2.7.7.7]
  XA26_23300: DNA ligase [K01972; EC 6.5.1.2]

Name of this pathway: DNA replication - Mycolicibacterium fortuitum
KEGG pathway mft03030
Class: Genetic Information Processing > Replication and repair

A complex network of interacting proteins and enzymes is required for DNA replication. Generally, DNA replication follows a multistep enzymatic pathway. At the DNA replication fork, a DNA helicase (DnaB or MCM complex) precedes the DNA synthetic machinery and unwinds the duplex parental DNA in cooperation with the SSB or RPA. On the leading strand, replication occurs continuously in a 5 to 3 direction, whereas on the lagging strand, DNA replication occurs discontinuously by synthesis and joining of short Okazaki fragments. In prokaryotes, the leading strand replication apparatus consists of a DNA polymerase (pol III core), a sliding clamp (beta), and a clamp loader (gamma delta complex). The DNA primase (DnaG) is needed to form RNA primers. Normally, during replication of the lagging-strand DNA template, an RNA primer is removed either by an RNase H or by the 5 to 3 exonuclease activity of DNA pol I, and the DNA ligase joins the Okazaki fragments. In eukaryotes, three DNA polymerases (alpha, delta, and epsilon) have been identified. DNA primase forms a permanent complex with DNA polymerase alpha. PCNA and RFC function as a clamp and a clamp loader. FEN 1 and RNase H1 remove the RNA from the Okazaki fragments and DNA ligase I joins the DNA.
